PlantSEED subsystem: Detoxification

Organism: Zea mays. PlantSEED functional roles with their genes and reactions; genes were assigned by protein similarity to curated Arabidopsis enzymes.

Catalase (EC 1.11.1.6)
  genes: GRMZM2G079348_P02, LOC542369 (GRMZM2G088212_P01), LOC542230 (GRMZM2G090568_P01)
  2 H2O2 => 2 H2O + O2

Class: Other

MetaCyc pathways covered: superoxide radicals degradation